Pyridoxal 5'-phosphate biosynthesis in Gordonia sputi NBRC 100414

Class: Cofactor biosynthesis. Proteins placed by automatic annotation (unreviewed entries).

Member: pyridoxal 5'-phosphate synthase (glutamine hydrolyzing) (EC 4.3.3.6). Genes: pdxS (GOSPT_064_00070, H5U0W1)
  aldehydo-D-ribose 5-phosphate + D-glyceraldehyde 3-phosphate + L-glutamine = pyridoxal 5'-phosphate + L-glutamate + phosphate + 3 H2O + H(+) [RHEA:31507]
Member: pyridoxal 5'-phosphate synthase (glutamine hydrolyzing) (EC 4.3.3.6); glutaminase (EC 3.5.1.2). Genes: pdxT (GOSPT_064_00020, H5U0V6)
  aldehydo-D-ribose 5-phosphate + D-glyceraldehyde 3-phosphate + L-glutamine = pyridoxal 5'-phosphate + L-glutamate + phosphate + 3 H2O + H(+) [RHEA:31507]
  L-glutamine + H2O = L-glutamate + NH4(+) [RHEA:15889]
